Pathway: Ascorbate and aldarate metabolism - Pseudomonas izuensis
KEGG pathway piz00053
Organism: Pseudomonas izuensis (Prokaryotes > Bacteria > other Gammaproteobacteria > Pseudomonas)
Projected from a reference pathway through KEGG orthologs, so not all of it need apply to this organism.
Class: Metabolism > Carbohydrate metabolism

UDP-GlcA/GalA biosynthesis, UDP-Glc => UDP-GlcA => UDP-GalA (module M00999, complete in this genome):
Step 1: UDP-glucose => UDP-glucuronate. UDP-glucose + H2O + 2 NAD+ <=> UDP-glucuronate + 2 NADH + 2 H+ (R00286, EC 1.1.1.22). Catalysed by UDPglucose 6-dehydrogenase: LAB08_R17300, LAB08_R27560.
Step 2: UDP-glucuronate <=> UDP-D-galacturonate (R01385, EC 5.1.3.6). Catalysed by UDP-glucuronate 4-epimerase: LAB08_R17240, LAB08_R19980, LAB08_R41110.

Further reactions:
- L-Galactose => L-Galactono-1,4-lactone. L-Galactose + NAD+ <=> L-Galactono-1,4-lactone + NADH + H+ (R07675, EC 1.1.1.122). Catalysed by D-threo-aldose 1-dehydrogenase: LAB08_R37970.
- D-Glucuronolactone <=> D-Glucarate. D-Glucuronolactone + NAD+ + 2 H2O <=> D-Glucarate + NADH + H+ (R02957, EC 1.2.1.3). Catalysed by aldehyde dehydrogenase (NAD+): LAB08_R25290, LAB08_R27920, LAB08_R36320, LAB08_R20710, LAB08_R28060.
- D-Glucarate <=> 5-Dehydro-4-deoxy-D-glucarate. D-Glucarate <=> 5-Dehydro-4-deoxy-D-glucarate + H2O (R02752, EC 4.2.1.40). Catalysed by glucarate dehydratase: LAB08_R22810, gudD (LAB08_R41240).
- 5-Dehydro-4-deoxy-D-glucarate <=> 2,5-Dioxopentanoate. 5-Dehydro-4-deoxy-D-glucarate <=> 2,5-Dioxopentanoate + H2O + CO2 (R02279, EC 4.2.1.41). Catalysed by 5-dehydro-4-deoxyglucarate dehydratase: kdgD (LAB08_R07520).
- 2,5-Dioxopentanoate <=> 2-Oxoglutarate. 2,5-Dioxopentanoate + NADP+ + H2O <=> 2-Oxoglutarate + NADPH + H+ (R00264, EC 1.2.1.26, 1.2.1.3). Catalysed by aldehyde dehydrogenase (NAD+): LAB08_R25290, LAB08_R27920, LAB08_R36320, LAB08_R20710, LAB08_R28060; 2,5-dioxopentanoate dehydrogenase: LAB08_R19190, LAB08_R34510, LAB08_R34630.
- D-Glucarate <=> 2-Dehydro-3-deoxy-D-glucarate. D-Glucarate <=> 2-Dehydro-3-deoxy-D-glucarate + H2O (R08056, EC 4.2.1.40). Catalysed by glucarate dehydratase: LAB08_R22810, gudD.
- D-Galacturonate => D-Galactaro-1,5-lactone. D-Galacturonate + NAD+ <=> D-Galactaro-1,5-lactone + NADH + H+ (R10841, EC 1.1.1.203). Catalysed by uronate dehydrogenase: LAB08_R32370.
- D-Galactarate <=> 5-Dehydro-4-deoxy-D-glucarate. D-Galactarate <=> 5-Dehydro-4-deoxy-D-glucarate + H2O (R05608, EC 4.2.1.42). Catalysed by galactarate dehydratase: garD (LAB08_R07550).

Modules complete in this genome:
- UDP-GlcA/GalA biosynthesis, UDP-Glc => UDP-GlcA => UDP-GalA (M00999)
